7,8-dihydroneopterin triphosphate biosynthesis in Planococcus koreensis

Class: Cofactor biosynthesis. Proteins placed by automatic annotation (unreviewed entries).

Sub-pathway: 7,8-dihydroneopterin triphosphate from GTP
Step 1 of 1: GTP cyclohydrolase I (EC 3.5.4.16). Genes: folE (HNQ44_000112, A0A7W8FSP6)
  GTP + H2O = 7,8-dihydroneopterin 3'-triphosphate + formate + H(+) [RHEA:17473]
